L-lysine biosynthesis via DAP pathway in Leucobacter insecticola

Class: Amino-acid biosynthesis. Proteins placed by automatic annotation (unreviewed entries).

Sub-pathway: (S)-tetrahydrodipicolinate from L-aspartate
Step 2 of 4: aspartate-semialdehyde dehydrogenase (EC 1.2.1.11). Genes: asd (G7067_00730, A0A6G8FG16)
  L-aspartate 4-semialdehyde + phosphate + NADP(+) = 4-phospho-L-aspartate + NADPH + H(+) [RHEA:24284]
Step 3 of 4: 4-hydroxy-tetrahydrodipicolinate synthase (EC 4.3.3.7). Genes: dapA (G7067_11730, A0A6G8FKM6)
  L-aspartate 4-semialdehyde + pyruvate = (2S,4S)-4-hydroxy-2,3,4,5-tetrahydrodipicolinate + H2O + H(+) [RHEA:34171]

Sub-pathway: LL-2,6-diaminopimelate from (S)-tetrahydrodipicolinate (succinylase route)
Step 1 of 3: 2,3,4,5-tetrahydropyridine-2,6-dicarboxylate N-succinyltransferase (EC 2.3.1.117). Genes: dapD (G7067_11350, A0A6G8FKI0)
  (S)-2,3,4,5-tetrahydrodipicolinate + succinyl-CoA + H2O = (S)-2-succinylamino-6-oxoheptanedioate + CoA [RHEA:17325]

Sub-pathway: DL-2,6-diaminopimelate from LL-2,6-diaminopimelate
Step 1 of 1: diaminopimelate epimerase (EC 5.1.1.7). Genes: dapF (G7067_11620, A0A6G8FKL9)
  (2S,6S)-2,6-diaminopimelate = meso-2,6-diaminopimelate [RHEA:15393]

Sub-pathway: L-lysine from DL-2,6-diaminopimelate
Step 1 of 1: diaminopimelate decarboxylase (EC 4.1.1.20). Genes: lysA (G7067_01315, A0A6G8FFT0), lysA (G7067_12740, A0A6G8FL62)
  meso-2,6-diaminopimelate + H(+) = L-lysine + CO2 [RHEA:15101]
